Organism: Kitasatospora atroaurantiaca. Proteins placed by automatic annotation (unreviewed entries).

Sub-pathway: phenylpyruvate from prephenate
Step 1 of 1: prephenate dehydratase (EC 4.2.1.51). Genes: FB465_3863 (A0A561ET33)
  prephenate + H(+) = 3-phenylpyruvate + CO2 + H2O [RHEA:21648]

Pathway: L-phenylalanine biosynthesis (amino-acid biosynthesis) in Kitasatospora atroaurantiaca.
